(R)-mevalonate biosynthesis in Raphanus sativus

Class: Metabolic intermediate biosynthesis. Proteins placed by automatic annotation (unreviewed entries).

Sub-pathway: (R)-mevalonate from acetyl-CoA
Step 2 of 3: hydroxymethylglutaryl-CoA synthase (EC 2.3.3.10). Genes: LOC108829615 (A0A6J0LGY7)
  acetoacetyl-CoA + acetyl-CoA + H2O = (3S)-3-hydroxy-3-methylglutaryl-CoA + CoA + H(+) [RHEA:10188]
Step 3 of 3: hydroxymethylglutaryl-CoA reductase (NADPH) (EC 1.1.1.34). Genes: HMG1 (Q43825), HMG2 (Q43826), LOC108806082 (A0A6J0JDC3), LOC108815848 (A0A6J0K8H6), LOC108817716 (A0A6J0KEG8), LOC108823330 (A0A6J0KY10)
  (R)-mevalonate + 2 NADP(+) + CoA = (3S)-3-hydroxy-3-methylglutaryl-CoA + 2 NADPH + 2 H(+) [RHEA:15989]
